Galactose metabolism in Drosophila simulans

Class: Carbohydrate metabolism. Proteins placed by automatic annotation (unreviewed entries).

Member: aldose 1-epimerase (EC 5.1.3.3). Genes: Dsim\GD23786 (Dsim_GD23786, B4Q390), Dsim\GD13155 (Dsim_GD13155, B4QJ93), Dsim\GD14982 (Dsim_GD14982, B4QK80), Dsim\GD14983 (Dsim_GD14983, B4QK81), Dsim\GD15872 (Dsim_GD15872, B4R4K3)
  alpha-D-glucose = beta-D-glucose [RHEA:10264]
  alpha-D-galactose = beta-D-galactose [RHEA:28675]
Member: UDP-glucose--hexose-1-phosphate uridylyltransferase (EC 2.7.7.12). Genes: Dsim\GD22556 (Dsim_GD22556, B4Q500)
  alpha-D-galactose 1-phosphate + UDP-alpha-D-glucose = alpha-D-glucose 1-phosphate + UDP-alpha-D-galactose [RHEA:13989]
Member: UDP-glucose 4-epimerase (EC 5.1.3.2); UDP-N-acetylglucosamine 4-epimerase (EC 5.1.3.7). Genes: Dsim\GD13563 (Dsim_GD13563, B4QLD3)
  UDP-alpha-D-glucose = UDP-alpha-D-galactose [RHEA:22168]
  UDP-N-acetyl-alpha-D-glucosamine = UDP-N-acetyl-alpha-D-galactosamine [RHEA:20517]
Member: aldose 1-epimerase (EC 5.1.3.3). Genes: Dsim\GD22046 (Dsim_GD22046, B4Q552)
  alpha-D-galactose = beta-D-galactose [RHEA:28675]
